AMP biosynthesis via de novo pathway in Mediterraneibacter butyricigenes

Class: Purine metabolism. Proteins placed by automatic annotation (unreviewed entries).

Sub-pathway: AMP from IMP
Step 1 of 2: adenylosuccinate synthase (EC 6.3.4.4). Genes: purA_1 (KGMB01110_03210, A0A391NY60), purA_2 (KGMB01110_06830, A0A391NZI0)
  IMP + L-aspartate + GTP = N(6)-(1,2-dicarboxyethyl)-AMP + GDP + phosphate + 2 H(+) [RHEA:15753]
Step 2 of 2: adenylosuccinate lyase (EC 4.3.2.2). Genes: KGMB01110_27790 (A0A391PF67)
  N(6)-(1,2-dicarboxyethyl)-AMP = fumarate + AMP [RHEA:16853]
  (2S)-2-[5-amino-1-(5-phospho-beta-D-ribosyl)imidazole-4-carboxamido]succinate = 5-amino-1-(5-phospho-beta-D-ribosyl)imidazole-4-carboxamide + fumarate [RHEA:23920]
